Subunit: RNF149
Organism: Homo sapiens

Predicted complexes listed under this subunit:
IFNGR1, RNF149 [hu.MAP]
SYNGR3, DUOXA2, SCGB1D4, RNF130, RNF149, RNF128, TMEM106C, TMEM106B [hu.MAP3]